One subsystem of EMBL GEMs Marivita hallyeonensis DSM 29431, a genome-scale metabolic model of Marivita hallyeonensis DSM 29431: 3 reactions and 3 genes.
The model file names no subsystems; reactions are grouped by the subsystem or pathway that their identifiers have in BiGG, VMH, KEGG or MetaCyc, so a group may be only a fragment of its pathway.

reaction | equation | compartment | EC | gene rule | PMID
Betaine-aldehyde dehydrogenase | Betaine aldehyde + H2O + NAD+ -> Glycine betaine + 2 H+ + NADH | cytosol | 1.2.1.8 | WP_072776968.1 or WP_072779289.1 | -
Glycine-cleavage complex | Glycine + H+ + Lipoylprotein -> CO2 + S Aminomethyldihydrolipoylprotein | cytosol | 1.4.4.2 | - | -
SER AL | L-Serine -> H+ + Pyruvate + Ammonia | cytosol | 4.3.1.19 | WP_072778293.1 | -

Subsystem: Glycine, serine and threonine metabolism